Organism: Thermobaculum terrenum ATCC BAA-798, genome GCF_000025005.1 (Chloroflexota); 7 of 9 orthologous groups of one pathway present.

- FolE2, GTP cyclohydrolase II (COG1469; EC 3.5.4.16): TTER_RS02865 (WP_012874532.1, 480 aa)
  GTP + H2O = 7,8-dihydroneopterin 3'-triphosphate + formate + H(+)
- PhoA, Alkaline phosphatase (COG1785; EC 3.1.3.1): TTER_RS11680 (WP_241215284.1, 433 aa)
  a phosphate monoester + H2O = an alcohol + phosphate
- FolB, Dihydroneopterin aldolase (COG1539; EC 4.1.2.25): TTER_RS04155 (WP_012874778.1, 125 aa)
  7,8-dihydroneopterin = 6-hydroxymethyl-7,8-dihydropterin + glycolaldehyde
- FolK, 7,8-dihydro-6-hydroxymethylpterin-pyrophosphokinase (COG0801; EC 2.7.6.3): TTER_RS02865 (WP_012874532.1, 480 aa)
  6-hydroxymethyl-7,8-dihydropterin + ATP = (7,8-dihydropterin-6-yl)methyl diphosphate + AMP + H(+)
- FolP, Dihydropteroate synthase (COG0294; EC 2.5.1.15): TTER_RS03370 (WP_241215213.1, 381 aa)
  (7,8-dihydropterin-6-yl)methyl diphosphate + 4-aminobenzoate = 7,8-dihydropteroate + diphosphate
- FolC, Folylpolyglutamate synthase/Dihydrofolate synthase (COG0285; EC 6.3.2.12;EC 6.3.2.17): TTER_RS05265 (WP_012874992.1, 451 aa)
  7,8-dihydropteroate + L-glutamate + ATP = 7,8-dihydrofolate + ADP + phosphate + H(+); (6S)-5,6,7,8-tetrahydrofolyl-(gamma-L-Glu)(n) + L-glutamate + ATP = (6S)-5,6,7,8-tetrahydrofolyl-(gamma-L-Glu)(n+1) + ADP + phosphate + H(+)
- FolA, Dihydrofolate reductase (COG0262; EC 1.5.1.3): TTER_RS13920 (WP_012876686.1, 180 aa), TTER_RS14365 (WP_012876773.1, 199 aa)
  (6S)-5,6,7,8-tetrahydrofolate + NADP(+) = 7,8-dihydrofolate + NADPH + H(+)
Not found in this genome: FolE (COG0302), NIF3 (COG0327)

Pathway or system: Folate biosynthesis.
